Protein sumoylation in Alligator mississippiensis

Class: Protein modification. Proteins placed by automatic annotation (unreviewed entries).

Other members. Genes: PIAS1 (Y1Q_0001269, A0A151M8U1), Y1Q_0009723 (A0A151MWI9), UBA2 (Y1Q_0007809, A0A151N734), PIAS4 (Y1Q_0011894, A0A151NW96), Y1Q_0004470 (A0A151NY24), NSMCE2 (Y1Q_0014636, A0A151P7U7)
